Carbon fixation pathways in prokaryotes - Paraburkholderia phenoliruptrix
KEGG pathway bpx00720
Organism: Paraburkholderia phenoliruptrix (Prokaryotes > Bacteria > Betaproteobacteria > Paraburkholderia)
Projected from a reference pathway through KEGG orthologs, so not all of it need apply to this organism.
Class: Metabolism > Energy metabolism

[Phosphate acetyltransferase-acetate kinase pathway, acetyl-CoA => acetate (module M00579, complete in this genome)]
(1) Acetyl-CoA <=> Acetyl phosphate. Acetyl-CoA + Orthophosphate <=> CoA + Acetyl phosphate (R00230, EC 2.3.1.8). Catalysed by phosphate acetyltransferase: BUPH_00044.
(2) Acetyl phosphate <=> Acetate. ATP + Acetate <=> ADP + Acetyl phosphate (R00315, EC 2.7.2.1). Catalysed by acetate kinase: BUPH_00197.

[Reductive citrate cycle (Arnon-Buchanan cycle) (module M00173, partly present)]
(1) Acetyl-CoA => Pyruvate. Reaction R01196 or R10866. No gene is listed for this step.
(2) Pyruvate => Phosphoenolpyruvate. ATP + Pyruvate + H2O <=> AMP + Phosphoenolpyruvate + Orthophosphate (R00199, EC 2.7.9.2). Catalysed by pyruvate, water dikinase: BUPH_02717.
(3) Phosphoenolpyruvate => Oxaloacetate. Orthophosphate + Oxaloacetate <=> H2O + Phosphoenolpyruvate + CO2 (R00345, EC 4.1.1.31). Catalysed by phosphoenolpyruvate carboxylase: BUPH_05369.
- Alternative to steps 2-3: Pyruvate => Oxaloacetate. ATP + Pyruvate + HCO3- <=> ADP + Orthophosphate + Oxaloacetate (R00344, EC 6.4.1.1). Catalysed by pyruvate carboxylase: BUPH_08182.
(4) Oxaloacetate => (S)-Malate. (S)-Malate + NAD+ <=> Oxaloacetate + NADH + H+ (R00342, EC 1.1.1.37). Catalysed by malate dehydrogenase: BUPH_01453.
(5) (S)-Malate <=> Fumarate. (S)-Malate <=> Fumarate + H2O (R01082, EC 4.2.1.2). Catalysed by fumarate hydratase, class I: BUPH_01682; fumarate hydratase, class II: BUPH_03156.
(6) Fumarate <=> Succinate. Quinone + Succinate <=> Hydroquinone + Fumarate (R02164, EC 1.3.5.1). Catalysed by succinate dehydrogenase flavoprotein subunit: BUPH_06765, BUPH_06764; succinate dehydrogenase iron-sulfur subunit: BUPH_06768, BUPH_06769; succinate dehydrogenase cytochrome b subunit: BUPH_06772, BUPH_01455; succinate dehydrogenase membrane anchor subunit: BUPH_06771, BUPH_01456.
(7) Succinate => Succinyl-CoA. ATP + Succinate + CoA <=> ADP + Orthophosphate + Succinyl-CoA (R00405, EC 6.2.1.5). Catalysed by succinyl-CoA synthetase alpha subunit: BUPH_03466; succinyl-CoA synthetase beta subunit: BUPH_03467.
(8) Succinyl-CoA => 2-Oxoglutarate. Reaction R01197. No gene is listed for this step.
(9) 2-Oxoglutarate => Isocitrate. Isocitrate + NADP+ <=> 2-Oxoglutarate + CO2 + NADPH + H+ (R00267, EC 1.1.1.42). Catalysed by isocitrate dehydrogenase: BUPH_01121, BUPH_03350.
(10) Isocitrate => cis-Aconitate. Isocitrate <=> cis-Aconitate + H2O (R01900, EC 4.2.1.3). Catalysed by aconitate hydratase: BUPH_04494, BUPH_01447.
(11) cis-Aconitate => Citrate. Citrate <=> cis-Aconitate + H2O (R01325, EC 4.2.1.3). Catalysed by aconitate hydratase: BUPH_04494, BUPH_01447.
(12) Citrate => (3S)-Citryl-CoA. Reaction R01322. No gene is listed for this step.
(13) (3S)-Citryl-CoA => Oxaloacetate + Acetyl-CoA. Reaction R00354. No gene is listed for this step.

[Further reactions]
- Acetyl-CoA => Malonyl-CoA. ATP + Acetyl-CoA + HCO3- <=> ADP + Orthophosphate + Malonyl-CoA (R00742, EC 6.4.1.2). Catalysed by acetyl-CoA carboxylase, biotin carboxylase subunit: BUPH_03594; acetyl-CoA carboxylase carboxyl transferase subunit alpha: BUPH_02795; acetyl-CoA carboxylase carboxyl transferase subunit beta: BUPH_01474; acetyl-CoA carboxylase biotin carboxyl carrier protein: BUPH_03593.
- Acetoacetyl-CoA => Acetyl-CoA. 2 Acetyl-CoA <=> CoA + Acetoacetyl-CoA (R00238, EC 2.3.1.9). Catalysed by acetyl-CoA C-acetyltransferase: BUPH_02202, BUPH_04089, BUPH_02481, BUPH_02258, BUPH_02263, BUPH_01938.
- 10-Formyltetrahydrofolate => 5,10-Methenyltetrahydrofolate. 5,10-Methenyltetrahydrofolate + H2O <=> 10-Formyltetrahydrofolate + H+ (R01655, EC 3.5.4.9). Catalysed by methylenetetrahydrofolate dehydrogenase (NADP+) / methenyltetrahydrofolate cyclohydrolase: BUPH_02884.
- 5,10-Methenyltetrahydrofolate => 5,10-Methylenetetrahydrofolate. 5,10-Methylenetetrahydrofolate + NADP+ <=> 5,10-Methenyltetrahydrofolate + NADPH (R01220, EC 1.5.1.5). Catalysed by methylenetetrahydrofolate dehydrogenase (NADP+) / methenyltetrahydrofolate cyclohydrolase: BUPH_02884.
- 5,10-Methylenetetrahydrofolate => 5-Methyltetrahydrofolate. 5-Methyltetrahydrofolate + NAD+ <=> 5,10-Methylenetetrahydrofolate + NADH + H+ (R07168, EC 1.5.1.54). Catalysed by methylenetetrahydrofolate reductase (NADH): BUPH_03710.
- Acetate => Acetyl-CoA. ATP + Acetate + CoA <=> AMP + Diphosphate + Acetyl-CoA (R00235, EC 6.2.1.1). Catalysed by acetyl-CoA synthetase: BUPH_01685, BUPH_00398.

[Modules complete in this genome]
- Phosphate acetyltransferase-acetate kinase pathway, acetyl-CoA => acetate (M00579)
